Organism: Rattus norvegicus (translated from human by orthology)

Regulation collected from pathway and interaction resources:
1. Signalling regulators without a cited paper, each inhibits [this gene product]: Bambi [KEGG]
2. Signalling regulators without a cited paper, each acts on [this gene product]: Chek1 [PhosphoSite, iPTMnet]
3. A0A0G2JSI8 regulates transcription of [this gene product] [HTRIdb; PMID 20610535]
4. E2f4 regulates transcription of [this gene product] [HTRIdb; PMID 17531812]
5. Binding partners, no direction known: A0A0G2K9I8 [HINT, IntAct; PMID 19858291, 25284789, 33961781]; A0A8I6AKU4 [HINT, HuRI, IntAct, Lit-BM-17; PMID 23299939, 33961781, 14667819, 30021884]; Erh [HINT, HuRI, IntAct; PMID 33961781, 25416956, 30021884]; Prmt1 [HINT, IntAct; PMID 19858291, 25284789, 33961781]; Snrpa [HINT, HuRI; PMID 35271311]

Target: Chtopl1
Identifier: M0RDD7